Type VII secretion system in Mycobacterium avium sub paratuberculosis K-10

Genome GCF_000007865.1 (Actinomycetota); 4 of 11 orthologous groups present.

- EccB, Type VII secretion system protein EccB (COG6049): MAP_RS07640 (WP_003877883.1, 505 aa), MAP_RS19370 (WP_003879179.1, 539 aa), MAP_RS21740 (WP_003879491.1, 453 aa)
- EccC, Type VII secretion system protein EccC (COG6062): MAP_RS07645 (WP_003877884.1, 1389 aa), MAP_RS19375 (WP_010950107.1, 1329 aa), MAP_RS22160 (WP_010950308.1, 1403 aa)
- EspF, Type VII secretion-associated protein EspF (COG6053): MAP_RS00210 (WP_003874762.1, 105 aa)
- EspG, Type VII secretion-associated protein EspG (COG6054): MAP_RS00815 (WP_003876588.1, 276 aa), MAP_RS07690 (WP_003877890.1, 300 aa), MAP_RS19400 (WP_003879186.1, 293 aa)
Not found in this genome: EccA (COG1223), EccE (COG6050), EspE (COG6052), EspH (COG6055), EspJ (COG6056), EspK (COG6057), EssA (COG6051)
